A KEGG organism pathway
Organism: Stenotrophomonas lactitubi (Prokaryotes > Bacteria > other Gammaproteobacteria > Stenotrophomonas)
Genes are placed on KEGG's reference pathway by orthology. The organism may not use every step.
Only part of this genome's gene assignments is listed here.

Genes
* AB9L18_00030: 16S ribosomal RNA [K01977]
* rplA (AB9L18_16510): large subunit ribosomal protein L1 [K02863]
* rplJ (AB9L18_16505): large subunit ribosomal protein L10 [K02864]
* rplK (AB9L18_16515): large subunit ribosomal protein L11 [K02867]
* rplN (AB9L18_16410): large subunit ribosomal protein L14 [K02874]
* rplO (AB9L18_16365): large subunit ribosomal protein L15 [K02876]
* rplP (AB9L18_16425): large subunit ribosomal protein L16 [K02878]
* rplQ (AB9L18_16335): large subunit ribosomal protein L17 [K02879]
* rplR (AB9L18_16380): large subunit ribosomal protein L18 [K02881]
* rplT (AB9L18_06440): large subunit ribosomal protein L20 [K02887]
* rplU (AB9L18_14695): large subunit ribosomal protein L21 [K02888]
* rplV (AB9L18_16435): large subunit ribosomal protein L22 [K02890]
* rplW (AB9L18_16450): large subunit ribosomal protein L23 [K02892]
* rplX (AB9L18_16405): large subunit ribosomal protein L24 [K02895]
* rpmA (AB9L18_14690): large subunit ribosomal protein L27 [K02899]
* rpmB (AB9L18_00280): large subunit ribosomal protein L28 [K02902]
* rpmC (AB9L18_16420): large subunit ribosomal protein L29 [K02904]
* rplC (AB9L18_16460): large subunit ribosomal protein L3 [K02906]
* rpmD (AB9L18_16370): large subunit ribosomal protein L30 [K02907]
* rpmF (AB9L18_15840): large subunit ribosomal protein L32 [K02911]
* rpmG (AB9L18_00285): large subunit ribosomal protein L33 [K02913]
* rpmH (AB9L18_20450): large subunit ribosomal protein L34 [K02914]
* rpmI (AB9L18_06435): large subunit ribosomal protein L35 [K02916]
* ykgO (AB9L18_11980): large subunit ribosomal protein L36 [K02919]
* rplE (AB9L18_16400): large subunit ribosomal protein L5 [K02931]
* rplL (AB9L18_16500): large subunit ribosomal protein L7/L12 [K02935]
* rplI (AB9L18_07525): large subunit ribosomal protein L9 [K02939]
* rpsA (AB9L18_11970): small subunit ribosomal protein S1 [K02945]
* rpsK (AB9L18_16350): small subunit ribosomal protein S11 [K02948]
* rpsL (AB9L18_16485): small subunit ribosomal protein S12 [K02950]
* rpsM (AB9L18_16355): small subunit ribosomal protein S13 [K02952]
* rpsN (AB9L18_16395): small subunit ribosomal protein S14 [K02954]
* rpsO (AB9L18_06375): small subunit ribosomal protein S15 [K02956]
* rpsP (AB9L18_14485): small subunit ribosomal protein S16 [K02959]
* rpsQ (AB9L18_16415): small subunit ribosomal protein S17 [K02961]
* rpsR (AB9L18_07520): small subunit ribosomal protein S18 [K02963]
* rpsS (AB9L18_16440): small subunit ribosomal protein S19 [K02965]
* rpsB (AB9L18_13885): small subunit ribosomal protein S2 [K02967]
* rpsT (AB9L18_14675): 30S ribosomal protein S20 [K02968]
* rpsU (AB9L18_18550): small subunit ribosomal protein S21 [K02970]
* rpsC (AB9L18_16430): small subunit ribosomal protein S3 [K02982]
* rpsD (AB9L18_16345): small subunit ribosomal protein S4 [K02986]
* rpsE (AB9L18_16375): small subunit ribosomal protein S5 [K02988]
* rpsF (AB9L18_07515): small subunit ribosomal protein S6 [K02990]
* rpsG (AB9L18_16480): small subunit ribosomal protein S7 [K02992]
* rpsH (AB9L18_16390): small subunit ribosomal protein S8 [K02994]
* rpsI (AB9L18_01730): small subunit ribosomal protein S9 [K02996]
* AB9L18_14145: 30S ribosomal protein THX [K19033]

The pathway described above: Ribosome - Stenotrophomonas lactitubi
KEGG pathway slab03010
Class: Genetic Information Processing > Translation
